Lipopolysaccharide Biosynthesis / Recycling in Brucella melitensis bv 1 str 16M
Subsystem of EMBL GEMs Brucella melitensis bv 1 str 16M, a genome-scale metabolic model of Brucella melitensis bv 1 str 16M. It holds 17 reactions and 12 genes.
The model file names no subsystems; reactions are grouped by the subsystem or pathway that their identifiers have in BiGG, VMH, KEGG or MetaCyc, so a group may be only a fragment of its pathway.

- D-Arabinose 5-phosphate + H2O + Phosphoenolpyruvate -> 3-Deoxy-D-manno-octulosonate 8-phosphate + Phosphate in the cytosol. 3-deoxy -D-manno-octulosonic -acid 8-phosphate synthase (EC 2.5.1.55), encoded by WP_002964262.1.
- H2O + 3-Deoxy-D-manno-octulosonate 8-phosphate -> 3-Deoxy-D-manno-2-octulosonate + Phosphate in the cytosol. 3-deoxy-manno-octulosonate-8-phosphatase (EC 3.1.3.45), no gene assigned.
- CTP + 3-Deoxy-D-manno-2-octulosonate -> CMP-3-deoxy-D-manno-octulosonate + Diphosphate in the cytosol. 3-deoxy-manno-octulosonate cytidylyltransferase (EC 2.7.7.38), encoded by WP_002971781.1.
- CMP-3-deoxy-D-manno-octulosonate + 2,3,2'3'-Tetrakis(beta-hydroxymyristoyl)-D-glucosaminyl-1,6-beta-D-glucosamine 1,4'-bisphosphate -> CMP + H+ + KDO-lipid IV(A) in the cytosol. 3-deoxy-D-manno-octulosonic acid transferase (EC 2.4.99.12), encoded by WP_004681469.1.
- CMP-3-deoxy-D-manno-octulosonate + KDO-lipid IV(A) -> CMP + H+ + KDO(2)-lipid IV(A) in the cytosol. 3-deoxy-D-manno-octulosonic acid transferase (EC 2.4.99.13), encoded by WP_004681469.1.
- Dodecanoyl-ACP (n-C12:0ACP) + KDO(2)-lipid IV(A) -> Acyl carrier protein + KDO(2)-lipid IV(A) with laurate in the cytosol. Endotoxin Synthesis (lauroyl transferase) (EC 2.3.1.241), encoded by WP_004683664.1.
- (R)-3-Hydroxytetradecanoyl-[acyl-carrier protein] + UDP-N-acetyl-D-glucosamine <-> Acyl carrier protein + UDP-3-O-(3-hydroxytetradecanoyl)-N-acetylglucosamine in the cytosol. UDP-N-acetylglucosamine acyltransferase (EC 2.3.1.129), encoded by WP_002964279.1 or (WP_002963616.1 and WP_002964279.1).
- H2O + UDP-3-O-(3-hydroxytetradecanoyl)-N-acetylglucosamine -> Acetate + UDP-3-O-(3-hydroxytetradecanoyl)-D-glucosamine in the cytosol. UDP-3-O-acetylglucosamine deacetylase (EC 3.5.1.108), encoded by WP_004684016.1.
- (R)-3-Hydroxytetradecanoyl-[acyl-carrier protein] + UDP-3-O-(3-hydroxytetradecanoyl)-D-glucosamine -> Acyl carrier protein + H+ + UDP-2,3-bis(3-hydroxytetradecanoyl)glucosamine in the cytosol. UDP-3-O-(3-hydroxymyristoyl)glucosamine acyltransferase (EC 2.3.1.191), encoded by WP_002964281.1.
- 2,3-Bis(3-hydroxytetradecanoyl)-beta-D-glucosaminyl 1-phosphate + UDP-2,3-bis(3-hydroxytetradecanoyl)glucosamine -> H+ + Lipid A Disaccharide + UDP in the cytosol. Lipid A disaccaride synthase (EC 2.4.1.182), encoded by WP_002964277.1.
- ATP + Lipid A Disaccharide -> ADP + H+ + 2,3,2'3'-Tetrakis(beta-hydroxymyristoyl)-D-glucosaminyl-1,6-beta-D-glucosamine 1,4'-bisphosphate in the cytosol. Tetraacyldisaccharide 4'kinase (EC 2.7.1.130), encoded by WP_002966366.1.
- H2O + UDP-2,3-bis(3-hydroxytetradecanoyl)glucosamine -> 2 H+ + 2,3-Bis(3-hydroxytetradecanoyl)-beta-D-glucosaminyl 1-phosphate + UMP in the cytosol. UDP-sugar hydrolase (EC 3.6.1.54), no gene assigned.
- KDO(2)-lipid IV(A) with laurate + Myristoyl-ACP (n-C14:0ACP) -> Acyl carrier protein + KDO(2)-lipid (A) in the cytosol. Endotoxin Synthesis (myristoyl transferase) (EC 2.3.1.243), no gene assigned.
- ATP [cytosol] + H2O [cytosol] + KDO(2)-lipid (A) [cytosol] -> ADP [cytosol] + H+ [cytosol] + Phosphate [cytosol] + KDO(2)-lipid (A) [periplasm]. Lipid A transport via ABC system (periplasm), encoded by WP_004682472.1.
- KDO(2)-lipid (A) + Phosphatidylethanolamine (dihexadec-9enoyl, n-C16:1) -> 1,2-Diacyl-sn-glycerol (dihexadec-9-enoyl, n-C16:1) + Phosphoethanolamine KDO(2)-lipid (A) in the periplasm. Phosphoethanolamine transferase (c-C16:1), encoded by WP_004684471.1.
- Phosphoethanolamine KDO(2)-lipid (A) [periplasm] -> Phosphoethanolamine KDO(2)-lipid (A) [extracellular space]. Phosphoethanolamine lipid A transport via vector (periplasm to extracellular), no gene assigned.
- KDO(2)-lipid (A) + Phosphatidylethanolamine (dioctadec-11-enoyl, n-C18:1) -> 1,2-Diacyl-sn-glycerol (dioctadec-11-enoyl, n-C18:1) + Phosphoethanolamine KDO(2)-lipid (A) in the periplasm. Phosphoethanolamine transferase (c-C16:1), encoded by WP_004684471.1.

Genes: WP_004683664.1, WP_002971781.1, WP_002964262.1, WP_004682472.1, WP_002964277.1, WP_004681469.1, WP_004684471.1, WP_002966366.1, WP_002964281.1, WP_002964279.1, WP_002963616.1, WP_004684016.1